# Cell cycle organisation > cytokinesis > phragmoplast disassembly > Katanin ATP-dependent microtubule severing complex > catalytic component

Organism: Triticum turgidum
Source: MapMan bin assignment (PLAZA 5.0)

Genes assigned to this bin (1):
- KATNA1

Identifier: 13.4.4.2.1
Parent bin: Cell cycle organisation > cytokinesis > phragmoplast disassembly > Katanin ATP-dependent microtubule severing complex
